L-kynurenine degradation in Baryphthengus martii

Class: Amino-acid degradation. Proteins placed by automatic annotation (unreviewed entries).

Sub-pathway: kynurenate from L-kynurenine
Step 1 of 2: kynurenine--oxoglutarate transaminase (EC 2.6.1.7); cysteine-S-conjugate beta-lyase (EC 4.4.1.13); kynurenine--glyoxylate transaminase (EC 2.6.1.63). Genes: Kyat3 (BARMAR_R01932, A0A7K9DYL7)
  L-kynurenine + 2-oxoglutarate = kynurenate + L-glutamate + H2O [RHEA:65560]
  an S-substituted L-cysteine + H2O = a thiol + pyruvate + NH4(+) [RHEA:18121]
  L-kynurenine + glyoxylate = kynurenate + glycine + H2O [RHEA:65896]
  3-hydroxy-L-kynurenine + glyoxylate = xanthurenate + glycine + H2O [RHEA:65900]
